Organism: Pedococcus cremeus. Proteins placed by automatic annotation (unreviewed entries).

Sub-pathway: isocitrate from oxaloacetate
Step 1 of 2: citrate synthase (unknown stereospecificity) (EC 2.3.3.16); citrate (Si)-synthase (EC 2.3.3.1). Genes: SAMN05216199_1200 (A0A1H9RZN1)
  oxaloacetate + acetyl-CoA + H2O = citrate + CoA + H(+) [RHEA:16845]
Step 2 of 2: aconitate hydratase (EC 4.2.1.3). Genes: SAMN05216199_1490 (A0A1H9T8Z8)
  citrate = D-threo-isocitrate [RHEA:10336]

Sub-pathway: succinyl-CoA from 2-oxoglutarate (dehydrogenase route)
Step 1 of 1: dihydrolipoyllysine-residue succinyltransferase (EC 2.3.1.61); oxoglutarate dehydrogenase (succinyl-transferring) (EC 1.2.4.2). Genes: SAMN05216199_0995 (A0A1H9RI18)
  N(6)-[(R)-dihydrolipoyl]-L-lysyl-[protein] + succinyl-CoA = N(6)-[(R)-S(8)-succinyldihydrolipoyl]-L-lysyl-[protein] + CoA [RHEA:15213]
  N(6)-[(R)-lipoyl]-L-lysyl-[protein] + 2-oxoglutarate + H(+) = N(6)-[(R)-S(8)-succinyldihydrolipoyl]-L-lysyl-[protein] + CO2 [RHEA:12188]

Sub-pathway: succinate from succinyl-CoA (ligase route)
Step 1 of 1: succinate--CoA ligase (ADP-forming) (EC 6.2.1.5); succinate--CoA ligase (GDP-forming) (EC 6.2.1.4). Genes: sucD (SAMN05216199_4018, A0A1H9XLU8), sucC (SAMN05216199_4019, A0A1H9XMU9)
  succinate + ATP + CoA = succinyl-CoA + ADP + phosphate [RHEA:17661]
  GTP + succinate + CoA = succinyl-CoA + GDP + phosphate [RHEA:22120]

Sub-pathway: fumarate from succinate (eukaryal route)
Step 1 of 1: succinate dehydrogenase (EC 1.3.5.1). Genes: SAMN05216199_3461 (A0A1H9X7C8)
  a quinone + succinate = fumarate + a quinol [RHEA:40523]

Sub-pathway: (S)-malate from fumarate
Step 1 of 1: fumarate hydratase (EC 4.2.1.2). Genes: fumC (SAMN05216199_4081, A0A1H9XMN9)
  (S)-malate = fumarate + H2O [RHEA:12460]

Not placed at a step:
Other members. Genes: SAMN05216199_3763 (A0A1H9XGA8)

Pathway: tricarboxylic acid cycle (carbohydrate metabolism) in Pedococcus cremeus.
